A6HBT4
Organism: Rattus norvegicus (translated from human by orthology)
Identifier: A6HBT4

Regulation collected from pathway and interaction resources:
Signalling regulators without a cited paper, each activates A6HBT4: A0A8I6A6S0, Aurkb, Mark2 [PhosphoNetworks, Wang]; Clk2, Dyrk1b, Fgfr2, Nek3, Rps6ka4, Wee1 [Wang]
Signalling regulators without a cited paper, each acts on A6HBT4: A6J4J4 [SPIKE]
Foxp3 regulates transcription of A6HBT4 [HTRIdb; PMID 20554955]
Binding partners, no direction known: Oip5 [HINT, IntAct, Lit-BM-17; PMID 17199038, 28059702, 28377371, 33961781, 26186194]